Organism: Serinus canaria. Proteins placed by automatic annotation (unreviewed entries).

Other members. Genes: ACACB (A0A8C9MV26), ACACA (A0A8C9N9L4)

Pathway: malonyl-CoA biosynthesis (lipid metabolism) in Serinus canaria.
